One subsystem of EMBL GEMs Pelagicola litorisediminis CECT 8287, a genome-scale metabolic model of Pelagicola litorisediminis CECT 8287: 5 reactions and 2 genes.
The model file names no subsystems; reactions are grouped by the subsystem or pathway that their identifiers have in BiGG, VMH, KEGG or MetaCyc, so a group may be only a fragment of its pathway.

reaction | equation | compartment | EC | gene rule | PMID
Acetyl CoA C acyltransferase  decanoyl CoA | Acetyl-CoA + Decanoyl CoA ⇌ 3-Oxododecanoyl-CoA + Coenzyme A | cytosol | 2.3.1.16 | - | -
Acetyl CoA C acyltransferase  dodecanoyl CoA | Acetyl-CoA + Dodecanoyl CoA n C120CoA ⇌ 3-Oxotetradecanoyl-CoA + Coenzyme A | cytosol | - | - | -
Acyl CoA dehydrogenase  2 methylbutnoyl CoA | O2 + 2 2-Methylbutanoyl-CoA → 2 H2O + 2 Trans-2-Methylbut-2-enoyl-CoA | cytosol | 1.3.99.2 | WP_085893003.1 | -
Acyl CoA dehydrogenase  decanoyl CoA | Nicotinamide adenine dinucleotide + Decanoyl CoA ⇌ Trans-Dec-2-enoyl-CoA + H+ + Nicotinamide adenine dinucleotide - reduced | cytosol | 1.1.1, 1.3.99.3 | WP_085893322.1 | -
Acyl CoA dehydrogenase  dodecanoyl CoA | Nicotinamide adenine dinucleotide + Dodecanoyl CoA n C120CoA ⇌ H+ + Nicotinamide adenine dinucleotide - reduced + Trans Dodec 2 enoyl CoA | cytosol | - | WP_085893322.1 | -

Subsystem: Lipids